Target: Alpi
Organism: Mus musculus (translated from human by orthology)
Evidence: text mining, prediction, high-throughput screens or automatic expansion of pathway diagrams; not curated as such by hand
Identifier: F8VPQ6

Text-mined or predicted regulation:
- Gata4 (Transcription factor GATA-4) induces transcription of Alpi [TFactS, DoRothEA confidence D; PMID 17290010]
- Hnf4a (Hepatocyte nuclear factor 4-alpha) induces transcription of Alpi [ExTRI, HOCOMOCO, JASPAR, PAZAR, DoRothEA confidence C; PMID 15831710]
- Smad3 (SMAD family member 3) induces transcription of Alpi [TFactS, DoRothEA confidence D; PMID 17290010]
- Smad4 (SMAD family member 4) induces transcription of Alpi [TFactS, DoRothEA confidence D; PMID 17290010]
- Transcription factors without a cited paper, each regulates transcription of Alpi: Ar [DoRothEA-reviews, RegNetwork, TRED, DoRothEA confidence D]; Cebpa, Ctcf, E2f1, Foxa1, Stat1, Tfap2c, Tp53 [PAZAR, DoRothEA confidence D]; Esr1 [ENCODE-proximal, PAZAR, DoRothEA confidence D]; Rara, Rarb, Rarg, Sp1 [RegNetwork, TRED, DoRothEA confidence D]